TCA cycle in Atribacter laminatus RT761

Genome GCF_015775515.1 (Other_Bacteria); 5 of 16 orthologous groups present.

- LeuB, Isocitrate dehydrogenase (COG0473; EC 1.1.1.42): RT761_RS01910 (WP_218112411.1, 360 aa), RT761_RS03870 (WP_218112769.1, 352 aa)
  D-threo-isocitrate + NADP(+) = 2-oxoglutarate + CO2 + NADPH
- SdhB/FrdB, Succinate dehydrogenase, Fe-S protein subunit (COG0479; EC 1.3.5.1): RT761_RS10830 (WP_218111439.1, 332 aa)
  a quinone + succinate = fumarate + a quinol
- TtdA, Fumarate hydratase class I, N-terminal domain (COG1951; EC 4.2.1.2): RT761_RS01820 (WP_218112394.1, 281 aa)
  (S)-malate = fumarate + H2O
- FumA, Fumarate hydratase class I, C-terminal domain (COG1838; EC 4.2.1.2): RT761_RS01815 (WP_218112393.1, 198 aa)
  (S)-malate = fumarate + H2O
- Mdh, Malate dehydrogenase (COG0039; EC 1.1.1.37): RT761_RS08350 (WP_218110966.1, 327 aa)
  (S)-malate + NAD(+) = oxaloacetate + NADH + H(+)
Not found in this genome: GltA (COG0372), AcnA (COG1048), AcnB (COG1049), Icd (COG0538), IcdM (COG2838), SucA (COG0567), SucD (COG0074), SucC (COG0045), SdhA (COG1053), FumC (COG0114), AllD (COG2055)
